NAD(+) biosynthesis in Halopseudomonas bauzanensis

Class: Cofactor biosynthesis. Proteins placed by automatic annotation (unreviewed entries).

Sub-pathway: iminoaspartate from L-aspartate (oxidase route)
Step 1 of 1: L-aspartate oxidase (EC 1.4.3.16). Genes: SAMN04487855_2859 (A0A031MHA6)
  L-aspartate + O2 = iminosuccinate + H2O2 [RHEA:25876]

Sub-pathway: quinolinate from iminoaspartate
Step 1 of 1: quinolinate synthase (EC 2.5.1.72). Genes: nadA (SAMN04487855_0790, A0A031MEV3)
  iminosuccinate + dihydroxyacetone phosphate = quinolinate + phosphate + 2 H2O + H(+) [RHEA:25888]

Sub-pathway: nicotinate D-ribonucleotide from quinolinate
Step 1 of 1: nicotinate-nucleotide diphosphorylase (carboxylating) (EC 2.4.2.19). Genes: SAMN04487855_0888 (A0A1I4JZT6)
  nicotinate beta-D-ribonucleotide + CO2 + diphosphate = quinolinate + 5-phospho-alpha-D-ribose 1-diphosphate + 2 H(+) [RHEA:12733]

Sub-pathway: deamido-NAD(+) from nicotinate D-ribonucleotide
Step 1 of 1: nicotinate-nucleotide adenylyltransferase (EC 2.7.7.18). Genes: nadD (SAMN04487855_2648, A0A031MFG4)
  nicotinate beta-D-ribonucleotide + ATP + H(+) = deamido-NAD(+) + diphosphate [RHEA:22860]

Sub-pathway: NAD(+) from deamido-NAD(+) (ammonia route)
Step 1 of 1: NAD(+) synthase (EC 6.3.1.5). Genes: nadE (SAMN04487855_1751, A0A1H9SJD0)
  deamido-NAD(+) + NH4(+) + ATP = AMP + diphosphate + NAD(+) + H(+) [RHEA:21188]
